One subsystem of EMBL GEMs Chryseobacterium bovis DSM 19482, a genome-scale metabolic model of Chryseobacterium bovis DSM 19482: 3 reactions and 2 genes.
The model file names no subsystems; reactions are grouped by the subsystem or pathway that their identifiers have in BiGG, VMH, KEGG or MetaCyc, so a group may be only a fragment of its pathway.

1. Fatty acid  CoA ligase  hexadecanoate, EC 6.2.1.3
   ATP + CoA + Hexadecanoate (n-C16:0) -> AMP + Palmitoyl-CoA (n-C16:0CoA) + Diphosphate  (cytosol)
   Genes: WP_076781789.1 or WP_076784172.1

2. Fatty acid  CoA ligase  hexadecenoate
   ATP + CoA + Hexadecenoate (n-C16:1) -> AMP + Hexadecenoyl-CoA (n-C16:1CoA) + Diphosphate  (cytosol)
   Genes: WP_076781789.1

3. Fatty acid  CoA ligase  octadecenoate
   ATP + CoA + Octadecenoate (n-C18:1) -> AMP + Octadecenoyl-CoA (n-C18:1CoA) + Diphosphate  (cytosol)
   Genes: WP_076781789.1

Genes: WP_076781789.1, WP_076784172.1

Subsystem: Fatty acid activation